# O-Antigen nucleotide sugar biosynthesis - Malassezia sympodialis
KEGG pathway msym00541
Organism: Malassezia sympodialis (Eukaryotes > Fungi > Basidiomycetes > Malasseziomycetes)
The steps and any description are KEGG's general ones. This genome's genes are matched to them by orthology.
Class: Metabolism > Glycan biosynthesis and metabolism

[Reactions]
UDP-glucose => UDP-glucuronate. UDP-glucose + H2O + 2 NAD+ <=> UDP-glucuronate + 2 NADH + 2 H+ (R00286, EC 1.1.1.22). Catalysed by UDPglucose 6-dehydrogenase: MSY001_0425.
D-Mannose 1-phosphate <=> GDP-mannose. GTP + D-Mannose 1-phosphate <=> Diphosphate + GDP-mannose (R00885, EC 2.7.7.13). Catalysed by mannose-1-phosphate guanylyltransferase: MSY001_0469.
Ferricytochrome b5 => Ferrocytochrome b5. NADH + 2 Ferricytochrome b5 <=> NAD+ + 2 Ferrocytochrome b5 + H+ (R00100, EC 1.6.2.2). Catalysed by cytochrome-b5 reductase: MSY001_0028, MSY001_3456.
D-Glucose 1-phosphate <=> UDP-glucose. UTP + D-Glucose 1-phosphate <=> Diphosphate + UDP-glucose (R00289, EC 2.7.7.9). Catalysed by UTP--glucose-1-phosphate uridylyltransferase: MSY001_2376.
N-Acetyl-alpha-D-glucosamine 1-phosphate => UDP-N-acetyl-alpha-D-glucosamine. UTP + N-Acetyl-alpha-D-glucosamine 1-phosphate <=> Diphosphate + UDP-N-acetyl-alpha-D-glucosamine (R00416, EC 2.7.7.23). Catalysed by UDP-N-acetylglucosamine/UDP-N-acetylgalactosamine diphosphorylase: QRI1 (MSY001_1326).
